Organism: Leptospira terpstrae serovar Hualin str. LT 11-33 = ATCC 700639. Proteins placed by automatic annotation (unreviewed entries).

Sub-pathway: L-serine from 3-phospho-D-glycerate
Step 1 of 3: phosphoglycerate dehydrogenase (EC 1.1.1.95); 2-oxoglutarate reductase (EC 1.1.1.399). Genes: pdxB_2 (LEP1GSC203_1377, N1VMV8)
  (2R)-3-phosphoglycerate + NAD(+) = 3-phosphooxypyruvate + NADH + H(+) [RHEA:12641]
  (R)-2-hydroxyglutarate + NAD(+) = 2-oxoglutarate + NADH + H(+) [RHEA:49612]
Step 2 of 3: phosphoserine transaminase (EC 2.6.1.52). Genes: serC (LEP1GSC203_0948, N1VSM8)
  O-phospho-L-serine + 2-oxoglutarate = 3-phosphooxypyruvate + L-glutamate [RHEA:14329]
  4-(phosphooxy)-L-threonine + 2-oxoglutarate = (R)-3-hydroxy-2-oxo-4-phosphooxybutanoate + L-glutamate [RHEA:16573]
Step 3 of 3: phosphoserine phosphatase (EC 3.1.3.3). Genes: serB (LEP1GSC203_2471, N1VL52)
  O-phospho-D-serine + H2O = D-serine + phosphate [RHEA:24873]
  O-phospho-L-serine + H2O = L-serine + phosphate [RHEA:21208]

Pathway: L-serine biosynthesis (amino-acid biosynthesis) in Leptospira terpstrae serovar Hualin str. LT 11-33 = ATCC 700639.
